MapMan bin: Nucleotide metabolism > purines > extracellular ATP > adenosine proton symporter (ENT3)
Species: Tripterygium wilfordii
Database: MapMan bin assignment (PLAZA 5.0)
Identifier: 6.1.6.3
Parent bin: Nucleotide metabolism > purines > extracellular ATP

Genes assigned to this bin (5):
- TWI36G0441
- TWI36G0788
- TWI36G1069
- TWI38G0407
- TWI63G0829
